UDP-alpha-D-glucuronate biosynthesis in Allosphingosinicella ginsenosidimutans

Class: Nucleotide-sugar biosynthesis. Proteins placed by automatic annotation (unreviewed entries).

Sub-pathway: UDP-alpha-D-glucuronate from UDP-alpha-D-glucose
Step 1 of 1: UDP-glucose 6-dehydrogenase (EC 1.1.1.22). Genes: FRZ32_09950 (A0A5C6TVE9)
  UDP-alpha-D-glucose + 2 NAD(+) + H2O = UDP-alpha-D-glucuronate + 2 NADH + 3 H(+) [RHEA:23596]
